Organism: Flavobacterium cheniae. Proteins placed by automatic annotation (unreviewed entries).

Sub-pathway: 2-amino-4-hydroxy-6-hydroxymethyl-7,8-dihydropteridine diphosphate from 7,8-dihydroneopterin triphosphate
Step 3 of 4: dihydroneopterin aldolase (EC 4.1.2.25). Genes: IP97_01523 (A0A562KHD2)
  7,8-dihydroneopterin = 6-hydroxymethyl-7,8-dihydropterin + glycolaldehyde [RHEA:10540]

Sub-pathway: 7,8-dihydrofolate from 2-amino-4-hydroxy-6-hydroxymethyl-7,8-dihydropteridine diphosphate and 4-aminobenzoate
Step 1 of 2: dihydropteroate synthase (EC 2.5.1.15). Genes: IP97_00370 (A0A562KSK7)
  (7,8-dihydropterin-6-yl)methyl diphosphate + 4-aminobenzoate = 7,8-dihydropteroate + diphosphate [RHEA:19949]

Sub-pathway: 5,6,7,8-tetrahydrofolate from 7,8-dihydrofolate
Step 1 of 1: dihydrofolate reductase (EC 1.5.1.3). Genes: IP97_01689 (A0A562KFY3)
  (6S)-5,6,7,8-tetrahydrofolate + NADP(+) = 7,8-dihydrofolate + NADPH + H(+) [RHEA:15009]

Not placed at a step:
Other members. Genes: IP97_00799 (A0A562KLK6)

Pathway: tetrahydrofolate biosynthesis (cofactor biosynthesis) in Flavobacterium cheniae.
